Peptidyl-diphthamide biosynthesis in Trichophyton tonsurans CBS 112818

Class: Protein modification. Proteins placed by automatic annotation (unreviewed entries).

Member: 2-(3-amino-3-carboxypropyl)histidine synthase (EC 2.5.1.108). Genes: TESG_01171 (F2RQN1)
  L-histidyl-[translation elongation factor 2] + S-adenosyl-L-methionine = 2-[(3S)-amino-3-carboxypropyl]-L-histidyl-[translation elongation factor 2] + S-methyl-5'-thioadenosine + H(+) [RHEA:36783]
Member: diphthine methyl ester synthase (EC 2.1.1.314). Genes: TESG_06543 (F2S6S5)
  2-[(3S)-amino-3-carboxypropyl]-L-histidyl-[translation elongation factor 2] + 4 S-adenosyl-L-methionine = diphthine methyl ester-[translation elongation factor 2] + 4 S-adenosyl-L-homocysteine + 3 H(+) [RHEA:42652]
Member. Genes: TESG_05274 (F2S335)
  2 [3Fe-4S](0)-[protein] + 2 Fe(2+)-[Dph3] + NADH = 2 [4Fe-4S](1+)-[protein] + 2 [Dph3] + NAD(+) + H(+) [RHEA:71239]
  [3Fe-4S](1+)-[protein] + Fe(2+)-[Dph3] = [3Fe-4S](0)-[protein] + Fe(3+)-[Dph3] [RHEA:71235]
Other members. Genes: TESG_05517 (F2S3I1), TESG_06497 (F2S670)
